Organism: Micromonospora narathiwatensis. Proteins placed by automatic annotation (unreviewed entries).

Sub-pathway: malonyl-CoA from acetyl-CoA
Step 1 of 1: acetyl-CoA carboxytransferase (EC 2.1.3.15). Genes: accA (GA0070621_1435, A0A1A8ZEF1)
  N(6)-carboxybiotinyl-L-lysyl-[protein] + acetyl-CoA = N(6)-biotinyl-L-lysyl-[protein] + malonyl-CoA [RHEA:54728]

Pathway: malonyl-CoA biosynthesis (lipid metabolism) in Micromonospora narathiwatensis.
